Selenocysteinyl-tRNA(Sec) biosynthesis in Metamycoplasma canadense

Class: Aminoacyl-tRNA biosynthesis. Proteins placed by automatic annotation (unreviewed entries).

Sub-pathway: L-seryl-tRNA(Sec) from L-serine and tRNA(Sec)
Step 1 of 1: serine--tRNA ligase (EC 6.1.1.11). Genes: serS (MCAN360_0202, A0A077L6J9)
  tRNA(Ser) + L-serine + ATP = L-seryl-tRNA(Ser) + AMP + diphosphate + H(+) [RHEA:12292]
  tRNA(Sec) + L-serine + ATP = L-seryl-tRNA(Sec) + AMP + diphosphate + H(+) [RHEA:42580]
